One subsystem of EMBL GEMs Actinoplanes philippinensis DSM 43019, a genome-scale metabolic model of Actinoplanes philippinensis DSM 43019: 3 reactions and 6 genes.
The model file names no subsystems; reactions are grouped by the subsystem or pathway that their identifiers have in BiGG, VMH, KEGG or MetaCyc, so a group may be only a fragment of its pathway.

1. HSDx, EC 1.1.1.3
   L-Homoserine + NAD+ <-> L-Aspartate 4-semialdehyde + H+ + NADH  (cytosol)
   Genes: WP_093619075.1

2. L-allo-Threonine Aldolase, EC 4.1.2.5
   L-Allo-threonine -> Acetaldehyde + Glycine  (cytosol)
   Genes: WP_093610709.1 or WP_093617808.1 or WP_093618889.1 or WP_093619339.1 or WP_093622017.1

3. Threonine aldolase, EC 4.1.2.5
   L-Threonine -> Acetaldehyde + Glycine  (cytosol)
   Genes: WP_093610709.1 or WP_093617808.1 or WP_093618889.1 or WP_093619339.1

Genes: WP_093619075.1, WP_093610709.1, WP_093617808.1, WP_093618889.1, WP_093619339.1, WP_093622017.1

Subsystem: Glycine, serine, alanine, and threonine metabolism